Arginine and proline metabolism in Lysinibacillus sphaericus 2362
Subsystem of AGORA2 Lysinibacillus sphaericus 2362, a genome-scale metabolic model of Lysinibacillus sphaericus 2362, version 2.01. It holds 30 reactions and 39 genes.
Reactions are grouped by the subsystem they have in other AGORA2 strains.

1. trans-4-Hydroxy-L-proline 2-epimerase (4HPROI), EC 5.1.1.8
   trans-4-hydroxy-L-proline <-> cis-4-Hydroxy-D-proline  (cytoplasm)
   Genes: Lysinibacillus_sphaericus_2362__.RAST.CDS.3497

2. cis-4-Hydroxy-D-proline:oxygen oxidoreductase (deaminating) (4HPROOX), EC 1.4.3.3
   cis-4-Hydroxy-D-proline + O2 -> 1-Pyrroline-4-hydroxy-2-carboxylate + Hydrogen peroxide + H+  (cytoplasm)
   Genes: Lysinibacillus_sphaericus_2362__.RAST.CDS.3498

3. 1-Pyrroline-4-hydroxy-2-carboxylate aminohydrolase (decyclizing) (1P4H2CBXLAH), EC 3.5.4.22
   1-Pyrroline-4-hydroxy-2-carboxylate + H2O + H+ <-> 2,5-Dioxopentanoate + Ammonium  (cytoplasm)
   Genes: Lysinibacillus_sphaericus_2362__.RAST.CDS.3495

4. 5-deoxyadenosine nuclosidase (5DOAN)
   5-Deoxyadenosine + H2O -> 5-deoxyribose + Adenine  (cytoplasm)

5. acetylornithine transaminase (ACOTA), EC 2.6.1.11
   N(2)-acetyl-L-ornithine + 2-Oxoglutarate <-> 2-acetamido-5-oxopentanoate + L-glutamate  (cytoplasm)
   Genes: Lysinibacillus_sphaericus_2362__.RAST.CDS.2895

6. glutamate 5-kinase (GLU5K), EC 2.7.2.11
   ATP + L-glutamate -> ADP + L-Glutamate 5-phosphate  (cytoplasm)
   Genes: Lysinibacillus_sphaericus_2362__.RAST.CDS.956

7. Glutamate-5-semialdehyde dehydrogenase, reversible (G5SDr), EC 1.2.1.41
   L-Glutamate 5-phosphate + H+ + NADPH <-> L-Glutamate 5-semialdehyde + NADP+ + phosphate  (cytoplasm)
   Genes: Lysinibacillus_sphaericus_2362__.RAST.CDS.955

8. ornithine transacetylase (ORNTAC), EC 2.3.1.35
   N(2)-acetyl-L-ornithine + L-glutamate <-> N-acetyl-L-glutamate(2-) + Ornithine  (cytoplasm)
   Genes: Lysinibacillus_sphaericus_2362__.RAST.CDS.2897

9. acetylglutamate kinase (ACGK), EC 2.7.2.8
   N-acetyl-L-glutamate(2-) + ATP -> N-acetyl-L-gamma-glutamyl phosphate(3-) + ADP  (cytoplasm)
   Genes: Lysinibacillus_sphaericus_2362__.RAST.CDS.2896

10. ornithine transaminase (ORNTA), EC 2.6.1.13
   2-Oxoglutarate + Ornithine -> L-Glutamate 5-semialdehyde + L-glutamate  (cytoplasm)
   Genes: Lysinibacillus_sphaericus_2362__.RAST.CDS.2999

11. allophanate hydrolase (ALPHNH), EC 3.5.1.54
   Allophanate + H2O + 3 H+ -> 2 CO2 + 2 Ammonium  (cytoplasm)
   Genes: Lysinibacillus_sphaericus_2362__.RAST.CDS.854 and Lysinibacillus_sphaericus_2362__.RAST.CDS.855

12. amidase (AMID), EC 3.5.1.4
   4-Guanidinobutanamide + H2O -> 4-Guanidinobutanoate + Ammonium  (cytoplasm)
   Genes: Lysinibacillus_sphaericus_2362__.RAST.CDS.4372

13. amidase (AMID2), EC 3.5.1.4
   H2O + 2-Phenylacetamide -> Ammonium + phenylacetate  (cytoplasm)
   Genes: Lysinibacillus_sphaericus_2362__.RAST.CDS.4372

14. amidase (AMID4), EC 3.5.1.4
   Acetamide + H2O -> Acetate + Ammonium  (cytoplasm)
   Genes: Lysinibacillus_sphaericus_2362__.RAST.CDS.4372

15. amidase (AMID5), EC 3.5.1.4
   Acrylamide + H2O -> acrylate + Ammonium  (cytoplasm)
   Genes: Lysinibacillus_sphaericus_2362__.RAST.CDS.4372

16. Arginine deiminase (ARGDA), EC 3.5.3.6
   L-arginine + H2O -> L-citrulline + Ammonium  (cytoplasm)
   Genes: Lysinibacillus_sphaericus_2362__.RAST.CDS.786

17. arginine decarboxylase (ARGDC), EC 4.1.1.19
   L-arginine + H+ -> agmatinium(2+) + CO2  (cytoplasm)
   Genes: Lysinibacillus_sphaericus_2362__.RAST.CDS.122

18. agmatinase (AGMT), EC 3.5.3.11
   agmatinium(2+) + H2O -> Putrescine + Urea  (cytoplasm)
   Genes: Lysinibacillus_sphaericus_2362__.RAST.CDS.4410

19. urease (UREA), EC 3.5.1.5
   H2O + 2 H+ + Urea -> CO2 + 2 Ammonium  (cytoplasm)
   Genes: (Lysinibacillus_sphaericus_2362__.RAST.CDS.1422 and Lysinibacillus_sphaericus_2362__.RAST.CDS.1423 and Lysinibacillus_sphaericus_2362__.RAST.CDS.1424) or (Lysinibacillus_sphaericus_2362__.RAST.CDS.1425 and Lysinibacillus_sphaericus_2362__.RAST.CDS.1428 and Lysinibacillus_sphaericus_2362__.RAST.CDS.1427 and Lysinibacillus_sphaericus_2362__.RAST.CDS.1426)

20. Carbamate kinase (CBMKr), EC 2.7.2.2
   ATP + CO2 + Ammonium <-> ADP + Carbamoyl phosphate + 2 H+  (cytoplasm)
   Genes: Lysinibacillus_sphaericus_2362__.RAST.CDS.1619

21. L-Erythro-4-Hydroxyglutamate:2-Oxoglutarate Aminotransferase (EHGLAT), EC 2.6.1.1
   2-Oxoglutarate + erythro-4-hydroxy-L-glutamate(1-) -> 4-hydroxy-2-oxoglutarate(2-) + L-glutamate  (cytoplasm)
   Genes: Lysinibacillus_sphaericus_2362__.RAST.CDS.1750 or Lysinibacillus_sphaericus_2362__.RAST.CDS.3736 or Lysinibacillus_sphaericus_2362__.RAST.CDS.1626 or Lysinibacillus_sphaericus_2362__.RAST.CDS.1603 or Lysinibacillus_sphaericus_2362__.RAST.CDS.3678 or Lysinibacillus_sphaericus_2362__.RAST.CDS.801 or Lysinibacillus_sphaericus_2362__.RAST.CDS.3950 or Lysinibacillus_sphaericus_2362__.RAST.CDS.2179

22. methylthioadenosine nucleosidase (MTAN), EC 3.2.2.16
   5-Methylthioadenosine + H2O -> 5-Methylthio-D-ribose + Adenine  (cytoplasm)
   Genes: (Lysinibacillus_sphaericus_2362__.RAST.CDS.3636 or Lysinibacillus_sphaericus_2362__.RAST.CDS.2573) and (Lysinibacillus_sphaericus_2362__.RAST.CDS.2573 or Lysinibacillus_sphaericus_2362__.RAST.CDS.3636)

23. Nitric Oxide Synthase (Intermediate Forming) (NOS1), EC 1.14.13.39
   L-arginine + H+ + NADPH + O2 -> H2O + NADP+ + N-(omega)-Hydroxyarginine  (cytoplasm)
   Genes: Lysinibacillus_sphaericus_2362__.RAST.CDS.4184

24. N-(omega)-Hydroxyarginine,NADPH:oxygen oxidoreductase (nitric-oxide-forming) (NWHARGOX), EC 1.14.13.165
   NADPH + 2 N-(omega)-Hydroxyarginine + 2 O2 -> 2 L-citrulline + 2 H2O + H+ + NADP+ + 2 Nitric oxide  (cytoplasm)
   Genes: Lysinibacillus_sphaericus_2362__.RAST.CDS.4184

25. L-ProlineNADP+ 5-oxidoreductase (P5CRyr), EC 1.5.1.2
   NADP+ + L-proline <-> 1-Pyrroline-5-carboxylate + 2 H+ + NADPH  (cytoplasm)
   Genes: Lysinibacillus_sphaericus_2362__.RAST.CDS.2138

26. L-ProlineNAD+ 5-Oxidoreductase (PRO1x), EC 1.5.1.2, 1.5.99.8
   NAD+ + L-proline -> 1-Pyrroline-5-carboxylate + 2 H+ + NADH  (cytoplasm)
   Genes: Lysinibacillus_sphaericus_2362__.RAST.CDS.2138

27. Proline Dehydrogenase (PROD2), EC 1.5.-.-, 1.5.99.8
   FAD + L-proline -> 1-Pyrroline-5-carboxylate + FADH2 + H+  (cytoplasm)
   Genes: Lysinibacillus_sphaericus_2362__.RAST.CDS.3949 or Lysinibacillus_sphaericus_2362__.RAST.CDS.4588 or Lysinibacillus_sphaericus_2362__.RAST.CDS.3428

28. Proline dehydrogenase (trans-4-Hydroxy-L-proline) (PROD3), EC 1.5.99.8
   trans-4-hydroxy-L-proline + FAD <-> L-1-Pyrroline-3-hydroxy-5-carboxylate + FADH2 + H+  (cytoplasm)
   Genes: Lysinibacillus_sphaericus_2362__.RAST.CDS.3949 or Lysinibacillus_sphaericus_2362__.RAST.CDS.3428 or Lysinibacillus_sphaericus_2362__.RAST.CDS.4588

29. Spermidine acetyltransferase (SPMDAT1), EC 2.3.1.57
   Acetyl-CoA + Spermidine -> N(1)-acetylspermidinium(2+) + CoA + H+  (cytoplasm)
   Genes: Lysinibacillus_sphaericus_2362__.RAST.CDS.1985

30. Spermidine acetyltransferase (N8) (SPMDAT2), EC 2.3.1.57, 2.6.1.29
   Acetyl-CoA + Spermidine -> CoA + H+ + N(8)-acetylspermidinium(2+)  (cytoplasm)
   Genes: Lysinibacillus_sphaericus_2362__.RAST.CDS.1985